A KEGG organism pathway
Organism: Vreelandella neptunia ATCC BAA-805 (Prokaryotes > Bacteria > other Gammaproteobacteria > Vreelandella)
Genes are placed on KEGG's reference pathway by orthology. The organism may not use every step.

[Reaction sequence 1]
(1) Benzoate => (1R,6S)-1,6-Dihydroxycyclohexa-2,4-diene-1-carboxylate. Benzoate + NADH + H+ + Oxygen <=> (1R,6S)-1,6-Dihydroxycyclohexa-2,4-diene-1-carboxylate + NAD+ (R05621, EC 1.14.12.10). Catalysed by benzoate/toluate 1,2-dioxygenase subunit alpha: SR894_21515, SR894_21545; benzoate/toluate 1,2-dioxygenase subunit beta: benB (SR894_21510), benB (SR894_21540); benzoate/toluate 1,2-dioxygenase reductase component: benC (SR894_21535).
(2) (1R,6S)-1,6-Dihydroxycyclohexa-2,4-diene-1-carboxylate => Catechol. (1R,6S)-1,6-Dihydroxycyclohexa-2,4-diene-1-carboxylate + NAD+ <=> Catechol + NADH + CO2 + H+ (R00813, EC 1.3.1.25). Catalysed by dihydroxycyclohexadiene carboxylate dehydrogenase: benD (SR894_21530).
(3) New starting compound: Toluate => cis-1,2-Dihydroxy-4-methylcyclohexa-3,5-diene-1-carboxylate. Toluate + Oxygen + NADH + H+ <=> cis-1,2-Dihydroxy-4-methylcyclohexa-3,5-diene-1-carboxylate + NAD+ (R05290, EC 1.14.12.-). Catalysed by benzoate/toluate 1,2-dioxygenase subunit alpha: SR894_21515, SR894_21545; benzoate/toluate 1,2-dioxygenase subunit beta: benB; benzoate/toluate 1,2-dioxygenase reductase component: benC.
(4) cis-1,2-Dihydroxy-4-methylcyclohexa-3,5-diene-1-carboxylate => 4-Methylcatechol. cis-1,2-Dihydroxy-4-methylcyclohexa-3,5-diene-1-carboxylate + NAD+ <=> 4-Methylcatechol + CO2 + NADH + H+ (R05292, EC 1.3.1.67). Catalysed by dihydroxycyclohexadiene carboxylate dehydrogenase: benD.
(5) New starting compound: o-Toluate => 1,2-Dihydroxy-6-methylcyclohexa-3,5-dienecarboxylate. o-Toluate + Oxygen + NADH + H+ <=> 1,2-Dihydroxy-6-methylcyclohexa-3,5-dienecarboxylate + NAD+ (R05428, EC 1.14.12.-). Catalysed by benzoate/toluate 1,2-dioxygenase subunit alpha: SR894_21515, SR894_21545; benzoate/toluate 1,2-dioxygenase subunit beta: benB; benzoate/toluate 1,2-dioxygenase reductase component: benC.
(6) 1,2-Dihydroxy-6-methylcyclohexa-3,5-dienecarboxylate => 2,3-Dihydroxytoluene. 1,2-Dihydroxy-6-methylcyclohexa-3,5-dienecarboxylate + NAD+ <=> 2,3-Dihydroxytoluene + NADH + CO2 + H+ (R05314, EC 1.3.1.68). Catalysed by dihydroxycyclohexadiene carboxylate dehydrogenase: benD.
(7) New starting compound: m-Methylbenzoate => 1,6-Dihydroxy-5-methylcyclohexa-2,4-dienecarboxylate. m-Methylbenzoate + NADH + Oxygen + H+ <=> 1,6-Dihydroxy-5-methylcyclohexa-2,4-dienecarboxylate + NAD+ (R05665, EC 1.14.12.-). Catalysed by benzoate/toluate 1,2-dioxygenase subunit alpha: SR894_21515, SR894_21545; benzoate/toluate 1,2-dioxygenase subunit beta: benB; benzoate/toluate 1,2-dioxygenase reductase component: benC.
(8) 1,6-Dihydroxy-5-methylcyclohexa-2,4-dienecarboxylate => 2,3-Dihydroxytoluene. 1,6-Dihydroxy-5-methylcyclohexa-2,4-dienecarboxylate + NAD+ <=> 2,3-Dihydroxytoluene + CO2 + NADH + H+ (R05309, EC 1.3.1.-). Catalysed by dihydroxycyclohexadiene carboxylate dehydrogenase: benD.

[Reaction sequence 2 (genes listed for only part of it)]
(1) p-Xylene => 4-Methylbenzyl alcohol. Reaction R05288. No gene is listed for this step.
(2) 4-Methylbenzyl alcohol => p-Tolualdehyde. 4-Methylbenzyl alcohol + NAD+ <=> p-Tolualdehyde + NADH + H+ (R05282, EC 1.1.1.90). Catalysed by aryl-alcohol dehydrogenase: SR894_21700.
(3) p-Tolualdehyde => Toluate. p-Tolualdehyde + NADP+ + H2O <=> Toluate + NADPH + H+ (R05289, EC 1.2.1.28). Catalysed by benzaldehyde dehydrogenase (NAD): SR894_21640.
(4) New starting compound: o-Xylene => 2-Methylbenzyl alcohol. Reaction R05442. No gene is listed for this step.
(5) 2-Methylbenzyl alcohol => 2-Methylbenzaldehyde. 2-Methylbenzyl alcohol + NAD+ <=> 2-Methylbenzaldehyde + NADH + H+ (R05348, EC 1.1.1.90). Catalysed by aryl-alcohol dehydrogenase: SR894_21700.
(6) 2-Methylbenzaldehyde => o-Toluate. 2-Methylbenzaldehyde + NADP+ + H2O <=> o-Toluate + NADPH + H+ (R05663, EC 1.2.1.28). Catalysed by benzaldehyde dehydrogenase (NAD): SR894_21640.
(7) New starting compound: m-Xylene => 3-Methylbenzyl alcohol. Reaction R05443. No gene is listed for this step.
(8) 3-Methylbenzyl alcohol => 3-Methylbenzaldehyde. 3-Methylbenzyl alcohol + NAD+ <=> 3-Methylbenzaldehyde + NADH + H+ (R05347, EC 1.1.1.90). Catalysed by aryl-alcohol dehydrogenase: SR894_21700.
(9) 3-Methylbenzaldehyde => m-Methylbenzoate. 3-Methylbenzaldehyde + NADP+ + H2O <=> m-Methylbenzoate + NADPH + H+ (R05664, EC 1.2.1.28). Catalysed by benzaldehyde dehydrogenase (NAD): SR894_21640.

[Further reactions]
- Toluate => cis-1,2-Dihydroxy-4-methylcyclohexa-3,5-diene-1-carboxylate. Toluate + Oxygen + NADPH + H+ <=> cis-1,2-Dihydroxy-4-methylcyclohexa-3,5-diene-1-carboxylate + NADP+ (R05291, EC 1.14.12.-). Catalysed by benzoate/toluate 1,2-dioxygenase subunit alpha: SR894_21515, SR894_21545; benzoate/toluate 1,2-dioxygenase subunit beta: benB; benzoate/toluate 1,2-dioxygenase reductase component: benC.
- cis-1,2-Dihydroxy-4-methylcyclohexa-3,5-diene-1-carboxylate => 4-Methylcatechol. cis-1,2-Dihydroxy-4-methylcyclohexa-3,5-diene-1-carboxylate + NADP+ <=> 4-Methylcatechol + CO2 + NADPH + H+ (R05293, EC 1.3.1.67). Catalysed by dihydroxycyclohexadiene carboxylate dehydrogenase: benD.

The pathway described above: Xylene degradation - Vreelandella neptunia ATCC BAA-805
KEGG pathway hnp00622
Class: Metabolism > Xenobiotics biodegradation and metabolism

[Modules complete in this genome]
- Benzoate degradation, benzoate => catechol / methylbenzoate => methylcatechol (M00551)
